L-methionine biosynthesis via salvage pathway in Arcobacter arenosus

Class: Amino-acid biosynthesis. Proteins placed by automatic annotation (unreviewed entries).

Other members. Genes: FDK22_11380 (A0A5R8XY92)
